One subsystem of 16bestgem Nannochloropsis gaditana, a genome-scale metabolic model of Microchloropsis gaditana: 3 reactions and 12 genes.

- chorismate ⇌ prephenate in the cytosol. chorismate mutase, encoded by Naga_100112g11.
- H+ + prephenate ⇌ 3-phenyl-2-oxopropanoate + H2O + CO2 in the cytosol. Prephenate hydro-lyase (decarboxylating), encoded by (Naga_100001g201) or (Naga_100703g1 and Naga_100673g1 and Naga_100681g1) or (Naga_100003g167) or (Naga_100017g28).
- L-phenylalanine + 2-oxoglutarate ⇌ 3-phenyl-2-oxopropanoate + L-glutamate in the cytosol. aspartate aminotransferase, encoded by (Naga_100041g30 and Naga_100010g40) or (Naga_100017g28) or (Naga_100010g40) or (Naga_100003g167) or (Naga_100041g30) or (Naga_100144g10) or (Naga_100063g5) or (Naga_100027g55).

Subsystem: L-phenylalanine biosynthesis I